Protein lipoylation via endogenous pathway in Paraburkholderia caffeinitolerans

Class: Protein modification. Proteins placed by automatic annotation (unreviewed entries).

Sub-pathway: protein N(6)-(lipoyl)lysine from octanoyl-[acyl-carrier-protein]
Step 1 of 2: lipoyl(octanoyl) transferase (EC 2.3.1.181). Genes: lipB (LMG28688_01838, A0A6J5FSY4)
  octanoyl-[ACP] + L-lysyl-[protein] = N(6)-octanoyl-L-lysyl-[protein] + holo-[ACP] + H(+) [RHEA:17665]
Step 2 of 2: lipoyl synthase (EC 2.8.1.8). Genes: lipA_1 (LMG28688_00909, A0A6J5FG97), lipA_2 (LMG28688_01839, A0A6J5FP15)
  [[Fe-S] cluster scaffold protein carrying a second [4Fe-4S](2+) cluster] + N(6)-octanoyl-L-lysyl-[protein] + 2 oxidized [2Fe-2S]-[ferredoxin] + 2 S-adenosyl-L-methionine + 4 H(+) = [[Fe-S] cluster scaffold protein] + N(6)-[(R)-dihydrolipoyl]-L-lysyl-[protein] + 4 Fe(3+) + 2 hydrogen sulfide + 2 5'-deoxyadenosine + 2 L-methionine + 2 reduced [2Fe-2S]-[ferredoxin] [RHEA:16585]
